GDP-L-fucose biosynthesis via de novo pathway in Trinickia violacea

Class: Nucleotide-sugar biosynthesis. Proteins placed by automatic annotation (unreviewed entries).

Sub-pathway: GDP-L-fucose from GDP-alpha-D-mannose
Step 2 of 2: GDP-L-fucose synthase (EC 1.1.1.271). Genes: fcl (FAZ95_18005, A0A4P8IR94)
  GDP-beta-L-fucose + NADP(+) = GDP-4-dehydro-alpha-D-rhamnose + NADPH + H(+) [RHEA:18885]
